# Arachidonic acid metabolism - Shewanella algae
KEGG pathway salg00590
Organism: Shewanella algae (Prokaryotes > Bacteria > other Gammaproteobacteria > Shewanella)
Derived from the reference map by orthology, which does not show that the pathway is active here.
Only part of this genome's gene assignments is listed here.
Class: Metabolism > Lipid metabolism

Reactions:
- Phosphatidylcholine <=> Arachidonate. Phosphatidylcholine + H2O <=> 1-Acyl-sn-glycero-3-phosphocholine + Arachidonate (R01317, EC 3.1.1.4). Catalysed by phospholipase A1/A2: BS332_11695.
